Proline biosynthesis in Breznakiella homolactica RmG30

Genome GCF_016616095.2 (Spirochaetota); 3 of 4 orthologous groups present.

- ProB, Glutamate 5-kinase (COG0263; EC 2.7.2.11): JFL75_RS02050 (WP_215625038.1, 276 aa), JFL75_RS12170 (WP_215626957.1, 262 aa)
  L-glutamate + ATP = L-glutamyl 5-phosphate + ADP
- ProA, Gamma-glutamyl phosphate reductase (COG0014; EC 1.2.1.41): JFL75_RS12165 (WP_215626956.1, 420 aa)
  L-glutamate 5-semialdehyde + phosphate + NADP(+) = L-glutamyl 5-phosphate + NADPH + H(+)
- ProC, Pyrroline-5-carboxylate reductase (COG0345; EC 1.5.1.2): JFL75_RS12175 (WP_215626958.1, 275 aa)
  (1) L-proline + NAD(+) = (S)-1-pyrroline-5-carboxylate + NADH + 2 H(+). (2) L-proline + NADP(+) = (S)-1-pyrroline-5-carboxylate + NADPH + 2 H(+)
Not found in this genome: OCDMu (COG2423)
